Organism: Homo sapiens
Modification: phosphorylation
Evidence: text mining, prediction, high-throughput screens or automatic expansion of pathway diagrams; not curated as such by hand; the effect may be indirect

Proteins and sites reported downstream:
SPHK1: Ser225 [Sparser; PMID 32771459]

Upstream protein: AIMP1
Protein name: Aminoacyl tRNA synthase complex-interacting multifunctional protein 1